# Protein homeostasis > proteolysis > cysteine-type peptidase activities > C13-class asparaginyl endopeptidase (Legumain)

Organism: Calamus simplicifolius
Source: MapMan bin assignment (PLAZA 5.0)

Genes assigned to this bin (4):
CALSI_Maker00018896, CALSI_Maker00022269, CALSI_Maker00032349, CALSI_Maker00035651

Identifier: 19.4.1.3
Parent bin: Protein homeostasis > proteolysis > cysteine-type peptidase activities
